Organism: Hipposideros armiger. Proteins placed by automatic annotation (unreviewed entries).

Sub-pathway: D-ribose 5-phosphate from beta-D-ribopyranose
Step 2 of 2: ribokinase (EC 2.7.1.15). Genes: RBKS (A0A8B7SS32)
  D-ribose + ATP = D-ribose 5-phosphate + ADP + H(+) [RHEA:13697]

Pathway: D-ribose degradation (carbohydrate metabolism) in Hipposideros armiger.
